Pathway: Kaposi sarcoma-associated herpesvirus infection - Bos taurus (cow)
KEGG pathway bta05167
Organism: Bos taurus (cow) (Eukaryotes > Animals > Mammals > Artiodactyla)
The steps and any description are KEGG's general ones. This genome's genes are matched to them by orthology.
Class: Human Diseases > Infectious disease: viral

Kaposi sarcoma-associated herpesvirus (KSHV), also known as human herpesvirus 8 (HHV-8), is the most recently identified human tumor virus, and is associated with the pathogenesis of Kaposi's sarcoma (KS), primary effusion lymphoma (PEL), and Multicentric Castleman's disease (MCD). Like all other herpesviruses, KSHV displays two modes of life cycle, latency and lytic replication, which are characterized by the patterns of viral gene expression. Genes expressed in latency (LANA, v-cyclin, v-FLIP, Kaposins A, B and C and viral miRNAs) are mainly thought to facilitate the establishment of life long latency in its host and survival against the host innate, and adaptive immune surveillance mechanisms. Among the viral proteins shown to be expressed during lytic replication are potent signaling molecules such as vGPCR, vIL6, vIRFs, vCCLs, K1 and K15, which have been implicated experimentally in the angiogenic and inflammatory phenotype observed in KS lesions. Several of these latent viral and lytic proteins are known to transform host cells, linking KSHV with the development of severe human malignancies.

Interactions and regulation (reference wiring, genes placed by orthology):
- TLR3 activates TICAM1.
- TICAM1 activates TRAF3.
- TRAF3 activates the complex of TBK1 + IKBKE.
- The complex of TBK1 + IKBKE activates IRF7 and IRF3 by phosphorylation.
- IRF7 indirectly activates IRF7 and the complex of IRF7 + IRF3.
- IRF7 induces expression of IFNAD group (IFNAD, IFNAG, IFNAH, INFAF, IFNAC, IFNA16, IFNAA, 100335490 [IFNA], 132345931 [IFNA], 517108 [IFNA], 523244 [IFNA], 617556 [IFNA], 618947 [IFNA], 783912 [IFNA], 787343 [IFNA]).
- The complex of IRF7 + IRF3 activates EP300/CREBBP.
- EP300/CREBBP induces expression of IFNB1 group (IFNB1, IFNB3, 100848709 [IFNB], 112441471 [IFNB], 112441480 [IFNB], 112447877 [IFNB], 112447878 [IFNB], 112447879 [IFNB], 112447880 [IFNB], 517016 [IFNB], 525550 [IFNB], 616977 [IFNB], 784525 [IFNB]).
- IRF3 indirectly activates IRF3.
- IRF3 activates EP300/CREBBP.
- IFNB3 group (IFNB1, IFNB3, IFNAD, IFNAG, IFNAH, INFAF, IFNAC, IFNA16, IFNAA, 100848709 [IFNB], 112441471 [IFNB], 112441480 [IFNB], 112447877 [IFNB], 112447878 [IFNB], 112447879 [IFNB], 112447880 [IFNB], 517016 [IFNB], 525550 [IFNB], 616977 [IFNB], 784525 [IFNB], 100335490 [IFNA], 132345931 [IFNA], 517108 [IFNA], 523244 [IFNA], 617556 [IFNA], 618947 [IFNA], 783912 [IFNA], 787343 [IFNA]) activates IFNAR1/IFNAR2.
- IFNAR1/IFNAR2 activates JAK1 and TYK2.
- JAK1 activates the complex of STAT2 + STAT1.
- The complex of STAT2 + STAT1 binds IRF9.
- IRF9 induces expression of IRF7 and EIF2AK2.
- TYK2 activates the complex of STAT2 + STAT1.
- FAS activates FADD.
- FADD activates CASP8.
- CASP8 activates BID.
- BID activates BAX and BAK1.
- BAK1 indirectly activates CYCS group (CYCS, CYCT, 100847304 [CYC], 100847700 [CYC], 112447733 [CYC]).
- CYCS group indirectly activates BAX.
- CYCS group activates CASP9.
- CASP9 activates CASP3.
- MAPK12 group (MAPK12, MAPK14, MAPK13, MAPK11) binds MAP2K6 and MAPKAPK2.
- MAPKAPK2 inhibits ZFP36 by phosphorylation.
- ZFP36 indirectly activates IL6 and CSF2.
- MAP2K6 binds MAPKAPK2.
- MAPK12 group activates MAPKAPK2 by phosphorylation.
- TNFRSF1A activates TRADD.
- TRADD activates TRAF2.
- TRAF2 activates CHUK/IKBKB/IKBKG.
- CHUK/IKBKB/IKBKG phosphorylates NFKBIA.
- NFKB1/RELA dissociates from NFKBIA.
- The complex of ATG14 + PIK3C3 + BECN2/BECN1 activates MAP1LC3B/MAP1LC3C/MAP1LC3A.
- ATG3 activates MAP1LC3B/MAP1LC3C/MAP1LC3A.
- TP53 induces expression of CDKN1A.
- CDKN1A inhibits CDK4/CDK6.
- CDK4/CDK6 phosphorylates RB1.
- RB1 dissociates from E2F1/E2F2/E2F3.
- GNB1 group (GNB1, GNB2, GNB3, GNB4, GNB5, GNG2, GNG3, GNG4, GNG5, GNG7, GNG8, GNG10, GNG11, GNG12, GNG14, GNG13, GNGT1, GNGT2, 104968964 [GNG5]) activates PIK3CG/PIK3R6/PIK3R5 and HRAS group (HRAS, KRAS, NRAS, 100847184 [HRAS]).
- HRAS group activates RAF1.
- RAF1 activates MAP2K1/MAP2K2/101905399 [MAP2K1] by phosphorylation.
- MAP2K1/MAP2K2/101905399 [MAP2K1] activates MAPK1/MAPK3 by phosphorylation.
- MAPK1/MAPK3 activates HIF1A and FOS/JUN by phosphorylation.
- HIF1A induces expression of VEGFA, GRO1/CXCL2/CXCL3 and FGF2.
- FOS/JUN induces expression of PDGFB, VEGFA, ANGPT2, GRO1/CXCL2/CXCL3 and FGF2.
- PIK3CG/PIK3R6/PIK3R5 indirectly activates PREX1.
- PREX1 activates RAC1.
- RAC1 indirectly activates MAPK9/MAPK10/MAPK8.
- MAPK9/MAPK10/MAPK8 activates NFKB1/RELA.
- NFKB1/RELA induces expression of IL6, CXCL8, GRO1/CXCL2/CXCL3 and FGF2.
- SYK activates HRAS group, PIK3CA group (PIK3CA, PIK3CD, PIK3CB, PIK3CG, PIK3R1, PIK3R2, PIK3R3, PIK3R5) and PLCG2.
- PIK3CA group activates Phosphatidylinositol-3,4,5-trisphosphate.
- Phosphatidylinositol-3,4,5-trisphosphate activates AKT3/AKT1/AKT2.
- AKT3/AKT1/AKT2 indirectly activates MTOR.
- AKT3/AKT1/AKT2 activates CHUK/IKBKB/IKBKG by phosphorylation.
- NFKBIA dissociates from NFKB1/RELA.
- PLCG2 activates D-myo-Inositol 1,4,5-trisphosphate and Diacylglycerol.
- D-myo-Inositol 1,4,5-trisphosphate activates ITPR1/ITPR2/ITPR3.
- ITPR1/ITPR2/ITPR3 activates Calcium cation.
- Calcium cation activates CALM2 group (CALM2, CALM, CALM3, CALML5, CALML4, CALM1, CALML6, 104973792 [CALM]).
- CALM2 group binds PPP3CA group (PPP3CA, PPP3CC, PPP3CB, PPP3R1, PPP3R2).
- PPP3CA group activates NFATC1 group (NFATC1, NFATC2, NFATC3, NFATC4) by dephosphorylation.
- NFATC1 group induces expression of RCAN1, GRO1/CXCL2/CXCL3 and FGF2.
- PLCG1 activates D-myo-Inositol 1,4,5-trisphosphate and Diacylglycerol.
- MAP2K4/MAP2K7 activates MAPK9/MAPK10/MAPK8.
- MAPK9/MAPK10/MAPK8 activates FOS/JUN by phosphorylation.
- IL6ST activates JAK2.
- JAK2 activates STAT3.
- GSK3B inhibits CTNNB1 by phosphorylation.
- CTNNB1 activates TCF7 group (TCF7, TCF7L1, TCF7L2, LEF1).
- TCF7 group induces expression of JUN, CREB1, CCND1 and MYC.

Genes:
- GNG4 (100125276): guanine nucleotide-binding protein G(I)/G(S)/G(O) subunit gamma-4 [K04541]
- IRF7 (100125591): interferon regulatory factor 7 [K09447]
- AKT3 (100137872): RAC-gamma serine/threonine-protein kinase [K04456; EC 2.7.11.1]
- MTOR (100139219): serine/threonine-protein kinase mTOR [K07203; EC 2.7.11.1]
- CASP9 (100140945): caspase-9 [K04399; EC 3.4.22.62]
- CALM2 (100297344): calmodulin-2 [K02183]
- CLEC2B (100297496): C-type lectin domain family 2 member B isoform X1 [K10071]
- HRAS (100298939): GTPase HRas isoform 1 [K02833]
- IFNAD (100329204): interferon alpha-D [K05414]
- IFNAG (100329206): interferon alpha-G precursor [K05414]
- IFNAH (100329207): interferon alpha-H precursor [K05414]
- INFAF (100329210): interferon alpha-F precursor [K05414]
- 100335490: interferon alpha [K05414]
- CD200R1L (100335828): cell surface glycoprotein CD200 receptor 2 isoform X2 [K21668]
- PLCG2 (100337091): 1-phosphatidylinositol 4,5-bisphosphate phosphodiesterase gamma-2 [K05859; EC 3.1.4.11]
- 100847184: GTPase HRas-like [K02833]
- 100847304: cytochrome c [K08738]
- 100847700: cytochrome c [K08738]
- BECN2 (100847722): beclin-2 [K08334]
- 100848709: interferon beta [K05415]
- 101905399: LOW QUALITY PROTEIN: dual specificity mitogen-activated protein kinase kinase 1-like [K04368; EC 2.7.12.2]
- 104968964: guanine nucleotide-binding protein G(I)\/G(S)\/G(O) subunit gamma-5 [K04542]
- 104973792: uncharacterized protein LOC104973792 [K02183]
- 112441471: interferon beta [K05415]
- 112441480: interferon beta [K05415]
- 112443864: MHC class I-related protein [K07985]
- EP300 (112446776): histone acetyltransferase p300 [K04498; EC 2.3.1.48]
- 112447733: cytochrome c [K08738]
- 112447877: interferon beta [K05415]
- 112447878: interferon beta [K05415]
- 112447879: interferon beta [K05415]
- 112447880: interferon beta [K05415]
- 132344841: ubiquitin-ribosomal protein eS31 fusion protein-like [K02977]
- 132345931: interferon alpha [K05414]
- C3 (280677): complement C3 preproprotein [K03990]
- BAX (280730): apoptosis regulator BAX [K02159]
- FOS (280795): protein c-Fos [K04379]
- HCK (280814): tyrosine-protein kinase HCK isoform 2 [K08893; EC 2.7.10.2]
- IL6 (280826): interleukin-6 precursor [K05405]
- CXCL8 (280828): interleukin-8 precursor [K10030]
- JUN (280831): transcription factor Jun [K04448]
- AKT1 (280991): RAC-alpha serine/threonine-protein kinase [K04456; EC 2.7.11.1]
- CHUK (281073): inhibitor of nuclear factor kappa-B kinase subunit alpha [K04467; EC 2.7.11.10]
- CSF2 (281095): granulocyte-macrophage colony-stimulating factor precursor [K05427]
- FGF2 (281161): fibroblast growth factor 2 precursor [K18497]
- GNB1 (281201): guanine nucleotide-binding protein G(I)/G(S)/G(T) subunit beta-1 [K04536]
- GNB2 (281202): guanine nucleotide-binding protein G(I)/G(S)/G(T) subunit beta-2 [K04537]
- GNG2 (281203): guanine nucleotide-binding protein G(I)/G(S)/G(O) subunit gamma-2 [K07826]
- GNG3 (281204): guanine nucleotide-binding protein G(I)/G(S)/G(O) subunit gamma-3 [K04540]
- GRO1 (281212): growth-regulated protein homolog alpha precursor [K05505]
- CXCL2 (281214): growth-regulated protein homolog gamma precursor [K05505]
- IFNAC (281236): interferon alpha-C precursor [K05414]
- UBB (281370): polyubiquitin-B [K08770]
- RAC1 (281440): ras-related C3 botulinum toxin substrate 1 [K04392]
- TLR3 (281535): toll-like receptor 3 precursor [K05401]
- TP53 (281542): cellular tumor antigen p53 [K04451]
- VEGFA (281572): vascular endothelial growth factor A isoform 3 precursor [K05448]
- CREB1 (281713): cyclic AMP-responsive element-binding protein 1 [K05870]
- GNGT1 (281796): guanine nucleotide-binding protein G(T) subunit gamma-T1 [K04548]
- GNGT2 (281797): guanine nucleotide-binding protein G(I)/G(S)/G(O) subunit gamma-T2 [K04549]
- HIF1A (281814): hypoxia-inducible factor 1-alpha [K08268]
- ICAM1 (281839): intercellular adhesion molecule 1 precursor [K06490]
- IFNB1 (281845): interferon beta precursor [K05415]
- IKBKB (281854): inhibitor of nuclear factor kappa-B kinase subunit beta [K07209; EC 2.7.11.10]
- IKBKG (281855): NF-kappa-B essential modulator [K07210]
- ITPR2 (281878): inositol 1,4,5-trisphosphate receptor type 2 [K04959]
- ITPR3 (281879): inositol 1,4,5-trisphosphate receptor type 3 [K04960]
- PLCG1 (281987): 1-phosphatidylinositol 4,5-bisphosphate phosphodiesterase gamma-1 [K01116; EC 3.1.4.11]
- PTGS2 (282023): prostaglandin G/H synthase 2 precursor [K11987; EC 1.14.99.1]
- ZFP36 (282127): tristetraprolin [K15308]
- ANGPT2 (282141): angiopoietin-2 precursor [K05466]
- IFNAR1 (282257): interferon alpha/beta receptor 1 precursor [K05130]
- IFNAR2 (282258): interferon alpha/beta receptor 2 precursor [K05131]
- NFKBIA (282291): NF-kappa-B inhibitor alpha [K04734]
- PIK3CA (282306): phosphatidylinositol 4,5-bisphosphate 3-kinase catalytic subunit alpha isoform [K00922; EC 2.7.1.153]
- PIK3R1 (282307): phosphatidylinositol 3-kinase regulatory subunit alpha [K02649]
- PIK3R2 (282308): phosphatidylinositol 3-kinase regulatory subunit beta [K02649]
- PPP3R1 (282321): calcineurin subunit B type 1 [K06268]
- FAS (282488): tumor necrosis factor receptor superfamily member 6 precursor [K04390]
- TNFRSF1A (282527): tumor necrosis factor receptor superfamily member 1A precursor [K03158]
- RPS27A (286839): ubiquitin-ribosomal protein eS31 fusion protein [K02977]
- GNG12 (286850): guanine nucleotide-binding protein G(I)/G(S)/G(O) subunit gamma-12 [K04347]
- PPP3CA (286852): protein phosphatase 3 catalytic subunit alpha [K04348; EC 3.1.3.16]
- PIK3R3 (286865): phosphatidylinositol 3-kinase regulatory subunit gamma [K02649]
- MAP2K6 (286883): dual specificity mitogen-activated protein kinase kinase 6 [K04433; EC 2.7.12.2]
- GNG5 (287018): guanine nucleotide-binding protein G(I)/G(S)/G(O) subunit gamma-5 [K04542]
- ITPR1 (317697): inositol 1,4,5-trisphosphate receptor type 1 [K04958]
- CALM (326597): calmodulin [K02183]
- MAPK1 (327672): mitogen-activated protein kinase 1 [K04371; EC 2.7.11.24]
- EIF2AK2 (347700): interferon-induced, double-stranded RNA-activated protein kinase [K16195; EC 2.7.11.1]
- JSP.1 (407173): MHC Class I JSP.1 precursor [K06751]
- CCR1 (407771): C-C chemokine receptor type 1 [K04176]
- CCR8 (407772): C-C chemokine receptor type 8 [K04183]
- MAP1LC3B (408001): microtubule-associated proteins 1A/1B light chain 3B [K10435]
- CASP3 (408016): caspase-3 [K02187; EC 3.4.22.56]
- CCR3 (408018): C-C chemokine receptor type 3 [K04178]
- CCR4 (408019): C-C chemokine receptor type 4 [K04179]
- CD86 (414345): T-lymphocyte activation antigen CD86 [K05413]
- UBC (444874): polyubiquitin-C [K08770]
- FADD (493720): FAS-associated death domain protein [K02373]
- CCR5 (497017): C-C chemokine receptor type 5 [K04180]
- PIK3CD (504531): phosphatidylinositol 4,5-bisphosphate 3-kinase catalytic subunit delta isoform [K00922; EC 2.7.1.153]
- TRADD (504707): tumor necrosis factor receptor type 1-associated DEATH domain protein [K03171]
- CREBBP (505453): CREB-binding protein [K04498; EC 2.3.1.48]
- TRAF3 (506182): TNF receptor-associated factor 3 [K03174]
- NRAS (506322): GTPase NRas [K07828]
- MAP1LC3C (507432): microtubule-associated proteins 1A/1B light chain 3C [K10435]
- CASP8 (507481): caspase-8 [K04398; EC 3.4.22.61]
- 507917: BOLA class I histocompatibility antigen, alpha chain BL3-6 isoform X1 [K06751]
- RELA (508233): transcription factor p65 [K04735]
- STAT3 (508541): signal transducer and activator of transcription 3 [K04692]
- ATG3 (508571): ubiquitin-like-conjugating enzyme ATG3 [K08343]
- IFNGR1 (508619): interferon gamma receptor 1 precursor [K05132]
- IRF9 (509855): interferon regulatory factor 9 [K04693]
- BID (510373): BH3-interacting domain death agonist [K04726]
- BOLA-NC1 (510417): non-classical MHC class I antigen precursor [K06751]
- TICAM1 (510427): TIR domain-containing adapter molecule 1 [K05842]
- MAP2K2 (510434): dual specificity mitogen-activated protein kinase kinase 2 [K04369; EC 2.7.12.2]
- CDK4 (510618): cyclin-dependent kinase 4 [K02089; EC 2.7.11.22]
- IFNA16 (510726): interferon alpha-H [K05414]
- CYCS (510767): cytochrome c [K08738]
- STAT1 (510814): signal transducer and activator of transcription 1-alpha/beta [K11220]
- STAT2 (511023): signal transducer and activator of transcription 2 [K11221]
- MYC (511077): myc proto-oncogene protein [K04377]
- NFATC1 (511224): nuclear factor of activated T-cells, cytoplasmic 1 [K04446]
- CDK6 (511754): cyclin-dependent kinase 6 [K02091; EC 2.7.11.22]
- GNG11 (511812): guanine nucleotide-binding protein G(I)/G(S)/G(O) subunit gamma-11 [K04546]
- TRAF2 (512355): TNF receptor-associated factor 2 [K03173; EC 2.3.2.27]
- TYK2 (512484): non-receptor tyrosine-protein kinase TYK2 [K11219; EC 2.7.10.2]
- 512672: major histocompatibility complex, class I precursor [K06751]
- MAPK12 (512943): mitogen-activated protein kinase 12 [K04441; EC 2.7.11.24]
- GNB3 (513340): guanine nucleotide-binding protein G(I)/G(S)/G(T) subunit beta-3 [K07825]
- CDKN1A (513497): cyclin-dependent kinase inhibitor 1 [K06625]
- BAK1 (514090): bcl-2 homologous antagonist/killer [K14021]
- MAP1LC3A (514547): microtubule-associated proteins 1A/1B light chain 3A [K10435]
- TCF7L1 (515303): transcription factor 7-like 1 isoform X1 [K04490]
- SYK (515515): tyrosine-protein kinase SYK [K05855; EC 2.7.10.2]
- PIK3R6 (515621): phosphoinositide 3-kinase regulatory subunit 6 [K21290]
- BOLA (515712): MHC class I heavy chain isoform 1 precursor [K06751]
- IFNAA (515951): interferon alpha-A precursor [K05414]
- CD200R1L (516008): cell surface glycoprotein CD200 receptor 1 precursor [K21668]
- IRF3 (516979): interferon regulatory factor 3 [K05411]
- GNG13 (517006): guanine nucleotide-binding protein G(I)/G(S)/G(O) subunit gamma-13 [K04547]
- 517016: interferon beta [K05415]
- 517108: interferon alpha [K05414]
- PIK3CB (517948): phosphatidylinositol 4,5-bisphosphate 3-kinase catalytic subunit beta isoform [K00922; EC 2.7.1.153]
- CALM3 (520277): calmodulin-3 [K02183]
- CALML5 (520404): calmodulin-like protein 5 [K02183]
- RAF1 (521196): RAF proto-oncogene serine/threonine-protein kinase [K04366; EC 2.7.11.1]
- IL6ST (522155): interleukin-6 receptor subunit beta isoform X2 [K05060]
- 523244: interferon alpha [K05414]
- CCND1 (524530): G1/S-specific cyclin-D1 [K04503]
- JAK2 (525246): tyrosine-protein kinase JAK2 isoform X1 [K04447; EC 2.7.10.2]
- 525550: interferon beta [K05415]
- GNB4 (525962): guanine nucleotide-binding protein subunit beta-4 [K04538]
- MAP2K4 (526469): dual specificity mitogen-activated protein kinase kinase 4 [K04430; EC 2.7.12.2]
- BECN1 (527278): beclin-1 [K08334]
- PREX1 (527410): phosphatidylinositol 3,4,5-trisphosphate-dependent Rac exchanger 1 protein isoform X1 [K12365]
- 529196: C-C chemokine receptor type 1-like [K04176]
- GNG14 (529425): putative guanine nucleotide-binding protein G(I)/G(S)/G(O) subunit gamma-14 [K04347]
- PIK3CG (530001): phosphatidylinositol 4,5-bisphosphate 3-kinase catalytic subunit gamma isoform [K00922, K21289; EC 2.7.1.153, 2.7.1.153]
- NFATC2 (530401): nuclear factor of activated T-cells, cytoplasmic 2 isoform X1 [K17332]
- MAPK3 (531391): mitogen-activated protein kinase 3 [K04371; EC 2.7.11.24]
- BoLA (533050): major histocompatibility complex, class I, A precursor [K06751]
- MIC1 (533051): major histocompatibility class I related protein precursor [K07985]
- TBK1 (533141): serine/threonine-protein kinase TBK1 [K05410; EC 2.7.11.10]
- MAP2K1 (533199): dual specificity mitogen-activated protein kinase kinase 1 [K04368; EC 2.7.12.2]
- IKBKE (533216): inhibitor of nuclear factor kappa-B kinase subunit epsilon [K07211; EC 2.7.11.10]
- PPP3CC (533527): serine/threonine-protein phosphatase 2B catalytic subunit gamma isoform [K04348; EC 3.1.3.16]
- MAPK9 (534125): mitogen-activated protein kinase 9 [K04440; EC 2.7.11.24]
- MAPK14 (534492): mitogen-activated protein kinase 14 [K04441; EC 2.7.11.24]
- RB1 (534712): retinoblastoma-associated protein [K06618]
- PIK3C3 (534815): phosphatidylinositol 3-kinase catalytic subunit type 3 [K00914; EC 2.7.1.137]
- AKT2 (534923): RAC-beta serine/threonine-protein kinase [K04456; EC 2.7.11.1]
- LYN (534996): tyrosine-protein kinase Lyn [K05854; EC 2.7.10.2]
- MAPK13 (535327): mitogen-activated protein kinase 13 [K04441; EC 2.7.11.24]
- GNB5 (535365): guanine nucleotide-binding protein subunit beta-5 [K04539]
- E2F1 (535369): transcription factor E2F1 [K17454]
- LEF1 (535399): lymphoid enhancer-binding factor 1 [K04492]
- SRC (535742): proto-oncogene tyrosine-protein kinase Src [K05704; EC 2.7.10.2]
- JAK1 (537201): tyrosine-protein kinase JAK1 [K11217; EC 2.7.10.2]
- MAPK10 (537631): mitogen-activated protein kinase 10 isoform 2 [K04440; EC 2.7.11.24]
- ATG14 (538831): beclin 1-associated autophagy-related key regulator [K17889]
- CTNNB1 (539003): catenin beta-1 [K02105]
- CALML4 (539277): calmodulin-like protein 4 [K02183]
- RCAN1 (539640): calcipressin-1 [K17901]
- MAPK8 (539941): mitogen-activated protein kinase 8 [K04440; EC 2.7.11.24]
- PDGFB (540106): platelet-derived growth factor subunit B precursor [K17386]
- TCF7L2 (540481): transcription factor 7-like 2 [K04491]
- NFATC3 (541127): nuclear factor of activated T-cells, cytoplasmic 3 [K17333]
- KRAS (541140): GTPase KRas [K07827]
- E2F3 (541184): transcription factor E2F3 [K06620]
- CXCL3 (613667): chemokine (C-X-C motif) ligand 3 precursor [K05505]
- GNG10 (613930): guanine nucleotide-binding protein G(I)/G(S)/G(O) subunit gamma-10 [K04545]
- PIK3R5 (614838): phosphoinositide 3-kinase regulatory subunit 5 isoform X3 [K02649, K21290]
- UBA52 (615199): ubiquitin-ribosomal protein eL40 fusion protein [K02927]
- NFKB1 (616115): nuclear factor NF-kappa-B p105 subunit [K02580]
- 616942: major histocompatibility complex, class I, A-like precursor [K06751]
- 616977: interferon beta [K05415]
- E2F2 (617024): transcription factor E2F2 isoform X2 [K09389]
- CALM1 (617095): calmodulin-1 [K02183]
- CALML6 (617412): LOW QUALITY PROTEIN: calmodulin-like protein 6 [K02183]
- 617556: interferon alpha [K05414]
- PPP3R2 (617585): calcineurin subunit B type 2 [K06268]
- GNG7 (618399): guanine nucleotide-binding protein G(I)/G(S)/G(O) subunit gamma-7 [K04543]
- GNG8 (618470): guanine nucleotide-binding protein G(I)/G(S)/G(O) subunit gamma-8 [K04544]
- MAPK11 (618906): mitogen-activated protein kinase 11 [K04441; EC 2.7.11.24]
- IFNB3 (618946): interferon beta-3 precursor [K05415]
- 618947: interferon alpha [K05414]
- MGC126945 (767904): LOW QUALITY PROTEIN: uncharacterized protein LOC767904 [K06751]
- CYCT (781996): cytochrome c 2 [K08738]
- TCF7 (782690): transcription factor 7 [K02620]
- 783912: interferon alpha [K05414]
- 784525: interferon beta [K05415]
- 784843: ubiquitin-like isoform X1 [K02927]
- MAP2K7 (787278): dual specificity mitogen-activated protein kinase kinase 7 isoform X1 [K04431; EC 2.7.12.2]
- 787343: interferon alpha [K05414]
- MAPKAPK2 (788091): MAP kinase-activated protein kinase 2 [K04443; EC 2.7.11.1]
- NFATC4 (788119): nuclear factor of activated T-cells, cytoplasmic 4 [K17334]
- PPP3CB (790867): serine/threonine-protein phosphatase 2B catalytic subunit beta isoform [K04348; EC 3.1.3.16]
- GSK3B (790875): glycogen synthase kinase-3 beta [K03083; EC 2.7.11.26]

Compounds on the reference map, across all species:
Calcium cation; Diacylglycerol; Phosphatidylethanolamine; D-myo-Inositol 1,4,5-trisphosphate; Phosphatidylinositol-3,4,5-trisphosphate

Diseases:
- Kaposi sarcoma (H00041)

Related pathways:
- MAPK signaling pathway; NF-kappa B signaling pathway; Cell cycle; p53 signaling pathway; Autophagy - animal; Endocytosis; PI3K-Akt signaling pathway; Apoptosis; Wnt signaling pathway; Complement and coagulation cascades; Toll-like receptor signaling pathway; JAK-STAT signaling pathway; Natural killer cell mediated cytotoxicity; TNF signaling pathway

References:
- Lee HR et al. Modulation of Immune System by Kaposi's Sarcoma-Associated Herpesvirus: Lessons from Viral Evasion Strategies. Front Microbiol 3:44 (2012) doi:10.3389/fmicb.2012.00044
- Liang C et al. Immune evasion in Kaposi's sarcoma-associated herpes virus associated oncogenesis. Semin Cancer Biol 18:423-36 (2008) doi:10.1016/j.semcancer.2008.09.003
- Cai Q et al. Molecular biology of Kaposi's sarcoma-associated herpesvirus and related oncogenesis. Adv Virus Res 78:87-142 (2010) doi:10.1016/B978-0-12-385032-4.00003-3
- Rezaee SA et al. Kaposi's sarcoma-associated herpesvirus immune modulation: an overview. J Gen Virol 87:1781-804 (2006) doi:10.1099/vir.0.81919-0
- Areste C and Blackbourn DJ. Modulation of the immune system by Kaposi's sarcoma-associated herpesvirus. Trends Microbiol 17:119-29 (2009) doi:10.1016/j.tim.2008.12.001
- Mark L et al. Kaposi's sarcoma-associated herpes virus complement control protein: KCP--complement inhibition and more. Mol Immunol 44:11-22 (2007) doi:10.1016/j.molimm.2006.06.018
- Weber KS et al. Selective recruitment of Th2-type cells and evasion from a cytotoxic immune response mediated by viral macrophage inhibitory protein-II.
- Stine JT et al. KSHV-encoded CC chemokine vMIP-III is a CCR4 agonist, stimulates angiogenesis, and selectively chemoattracts TH2 cells. Blood 95:1151-7 (2000)
- Schulz TF and Cesarman E. Kaposi Sarcoma-associated Herpesvirus: mechanisms of oncogenesis. Curr Opin Virol 14:116-28 (2015) doi:10.1016/j.coviro.2015.08.016
- Endres MJ et al. The Kaposi's sarcoma-related herpesvirus (KSHV)-encoded chemokine vMIP-I is a specific agonist for the CC chemokine receptor (CCR)8. J Exp Med 189:1993-8 (1999) doi:10.1084/jem.189.12.1993
- Choi YB and Nicholas J. Autocrine and paracrine promotion of cell survival and virus replication by human herpesvirus 8 chemokines. J Virol 82:6501-13 (2008) doi:10.1128/JVI.02396-07
- McCormick C and Ganem D. The kaposin B protein of KSHV activates the p38/MK2 pathway and stabilizes cytokine mRNAs. Science 307:739-41 (2005) doi:10.1126/science.1105779
- Wang HW and Boshoff C. Linking Kaposi virus to cancer-associated cytokines. Trends Mol Med 11:309-12 (2005) doi:10.1016/j.molmed.2005.06.002
- Jarviluoma A and Ojala PM. Cell signaling pathways engaged by KSHV. Biochim Biophys Acta 1766:140-58 (2006) doi:10.1016/j.bbcan.2006.05.001
- Wang HW et al. Characterization of an anti-apoptotic glycoprotein encoded by Kaposi's sarcoma-associated herpesvirus which resembles a spliced variant of human survivin. EMBO J 21:2602-15 (2002) doi:10.1093/emboj/21.11.2602
- Djerbi M et al. The inhibitor of death receptor signaling, FLICE-inhibitory protein defines a new class of tumor progression factors. J Exp Med 190:1025-32 (1999) doi:10.1084/jem.190.7.1025
- Chaudhary PM et al. Modulation of the NF-kappa B pathway by virally encoded death effector domains-containing proteins. Oncogene 18:5738-46 (1999) doi:10.1038/sj.onc.1202976
- Field N et al. KSHV vFLIP binds to IKK-gamma to activate IKK. J Cell Sci 116:3721-8 (2003) doi:10.1242/jcs.00691
- Mesri EA et al. Kaposi's sarcoma and its associated herpesvirus. Nat Rev Cancer 10:707-19 (2010) doi:10.1038/nrc2888
- Ishido S et al. Downregulation of major histocompatibility complex class I molecules by Kaposi's sarcoma-associated herpesvirus K3 and K5 proteins. J Virol 74:5300-9 (2000) doi:10.1128/JVI.74.11.5300-5309.2000
- Li Q et al. Downregulation of gamma interferon receptor 1 by Kaposi's sarcoma-associated herpesvirus K3 and K5. J Virol 81:2117-27 (2007) doi:10.1128/JVI.01961-06
- Thomas M et al. Down-regulation of NKG2D and NKp80 ligands by Kaposi's sarcoma-associated herpesvirus K5 protects against NK cell cytotoxicity. Proc Natl Acad Sci U S A 105:1656-61 (2008) doi:10.1073/pnas.0707883105
- Coscoy L and Ganem D. A viral protein that selectively downregulates ICAM-1 and B7-2 and modulates T cell costimulation. J Clin Invest 107:1599-606 (2001) doi:10.1172/JCI12432
- Pratt ZL and Sugden B. How human tumor viruses make use of autophagy. Cells 1:617-30 (2012) doi:10.3390/cells1030617
- Schulz TF and Moore PS. Kaposi's sarcoma-associated herpesvirus: a new human tumor virus, but how? Trends Microbiol 7:196-200 (1999) doi:10.1016/S0966-842X(99)01495-X
- Moore PS and Chang Y. Antiviral activity of tumor-suppressor pathways: clues from molecular piracy by KSHV. Trends Genet 14:144-50 (1998) PMID:9594662
- Verma SC and Robertson ES. Molecular biology and pathogenesis of Kaposi sarcoma-associated herpesvirus. FEMS Microbiol Lett 222:155-63 (2003) doi:10.1016/S0378-1097(03)00261-1
- Jenner RG and Boshoff C. The molecular pathology of Kaposi's sarcoma-associated herpesvirus. Biochim Biophys Acta 1602:1-22 (2002) doi:10.1016/S0304-419X(01)00040-3
- Foster-Cuevas M et al. Human herpesvirus 8 K14 protein mimics CD200 in down-regulating macrophage activation through CD200 receptor. J Virol 78:7667-76 (2004) doi:10.1128/JVI.78.14.7667-7676.2004
- Sodhi A et al. The Kaposi's sarcoma-associated herpes virus G protein-coupled receptor up-regulates vascular endothelial growth factor expression and secretion through mitogen-activated protein kinase and p38 pathways acting on hypoxia-inducible factor 1alpha. Cancer Res 60:4873-80 (2000)
- Abere B and Schulz TF. KSHV non-structural membrane proteins involved in the activation of intracellular signaling pathways and the pathogenesis of Kaposi's sarcoma. Curr Opin Virol 20:11-19 (2016) doi:10.1016/j.coviro.2016.07.008
- Sodhi A et al. Viral hijacking of G-protein-coupled-receptor signalling networks. Nat Rev Mol Cell Biol 5:998-1012 (2004) doi:10.1038/nrm1529
- Montaner S. Akt/TSC/mTOR activation by the KSHV G protein-coupled receptor: emerging insights into the molecular oncogenesis and treatment of Kaposi's sarcoma. Cell Cycle 6:438-43 (2007) doi:10.4161/cc.6.4.3843
- Bala K et al. Kaposi's sarcoma herpesvirus K15 protein contributes to virus-induced angiogenesis by recruiting PLCgamma1 and activating NFAT1-dependent RCAN1 expression. PLoS Pathog 8:e1002927 (2012) doi:10.1371/journal.ppat.1002927
- Lagunoff M et al. Deregulated signal transduction by the K1 gene product of Kaposi's sarcoma-associated herpesvirus. Proc Natl Acad Sci U S A 96:5704-9 (1999) doi:10.1073/pnas.96.10.5704
- Sousa-Squiavinato AC et al. Biology and oncogenicity of the Kaposi sarcoma herpesvirus K1 protein. Rev Med Virol 25:273-85 (2015) doi:10.1002/rmv.1843
- Havemeier A et al. Activation of NF-kappaB by the Kaposi's sarcoma-associated herpesvirus K15 protein involves recruitment of the NF-kappaB-inducing kinase, IkappaB kinases, and phosphorylation of p65. J Virol 88:13161-72 (2014) doi:10.1128/JVI.01766-14
- Brinkmann MM et al. Modulation of host gene expression by the K15 protein of Kaposi's sarcoma-associated herpesvirus. J Virol 81:42-58 (2007) doi:10.1128/JVI.00648-06
- Wang L et al. Immortalization of primary endothelial cells by the K1 protein of Kaposi's sarcoma-associated herpesvirus. Cancer Res 66:3658-66 (2006) doi:10.1158/0008-5472.CAN-05-3680
- Morris VA et al. The KSHV viral IL-6 homolog is sufficient to induce blood to lymphatic endothelial cell differentiation. Virology 428:112-20 (2012) doi:10.1016/j.virol.2012.03.013
- Purushothaman P et al. Molecular biology of KSHV lytic reactivation. Viruses 7:116-53 (2015) doi:10.3390/v7010116
- Fujimuro M and Hayward SD. Manipulation of glycogen-synthase kinase-3 activity in KSHV-associated cancers. J Mol Med (Berl) 82:223-31 (2004) doi:10.1007/s00109-003-0519-7
- Purushothaman P et al. KSHV Genome Replication and Maintenance. Front Microbiol 7:54 (2016) doi:10.3389/fmicb.2016.00054
